225915.5 (emmamglass/ProbioticsAndWomensHealth): Polycyclic aromatic hydrocarbon degradation
Organism: Paenibacillus timonensis
4 reactions and 4 genes.
The model file names no subsystems; reactions are grouped by the subsystem or pathway that their identifiers have in BiGG, VMH, KEGG or MetaCyc, so a group may be only a fragment of its pathway.
Identifiers like lne:FZC33_27460 are KEGG genes, often of other species, which seem to stand in for this genome's matching genes.

- Phthalate-4,5-cis-dihydrodiol + NAD -> 4,5-Dihydroxyphthalate + NADH + H+ in the cytosol. Cis-4,5-Dihydroxycyclohexa-1(6),2-Diene-1,2-Dicarboxylate:Nad+ Oxidoreductase (EC 1.3.1.64), encoded by lne:FZC33_27460 or ppsc:EHS13_03485.
- 4,5-Dihydroxyphthalate + H+ -> CO2 + Protocatechuate in the cytosol. 4,5-Dihydroxyphthalate Carboxy-Lyase (3,4-Dihydroxybenzoate-Forming) (EC 4.1.1.55), encoded by pyg:AWM70_00715.
- Phthalate + NADH + O2 + H+ -> Phthalate 3,4-cis-dihydrodiol + NAD in the cytosol. R09227 (EC 1.14.12.-), encoded by msp:Mspyr1_01440.
- 4-Hydroxyphthalate + H+ -> 3-Hydroxybenzoate + CO2 in the cytosol. 4-Hydroxyphthalate carboxy-lyase (EC 4.1.1.55), encoded by pyg:AWM70_00715.